Cysteine Metabolism in Bifidobacterium mongoliense DSM 21395
Subsystem of EMBL GEMs Bifidobacterium mongoliense DSM 21395, a genome-scale metabolic model of Bifidobacterium mongoliense DSM 21395. It holds 8 reactions and 6 genes.
The model file names no subsystems; reactions are grouped by the subsystem or pathway that their identifiers have in BiGG, VMH, KEGG or MetaCyc, so a group may be only a fragment of its pathway.

reaction | equation | compartment | EC | gene rule | PMID
Alanyl aminopeptidase (cys-gly) | Cys-Gly + H2O => L-Cysteine + Glycine | cytosol | 3.4.13.18 | pepN [WP_033512362_1] | -
Cysteine transaminase | 2-Oxoglutarate + L-Cysteine <=> L-Glutamate + Mercaptopyruvate | cytosol | 2.6.1.3 | OU17_RS04775 [WP_081882754_1] | -
Sulfate adenyltransferase | ATP + GTP + H2O + Sulfate => Adenosine 5'-phosphosulfate + GDP + Phosphate + Diphosphate | cytosol | 2.7.7.4 | tuf [WP_033511939_1] | -
Adenylyl-sulfate kinase | Adenosine 5'-phosphosulfate + ATP => ADP + H+ + 3'-Phosphoadenylyl sulfate | cytosol | 2.7.1.25 | OU17_RS04475 [WP_033512442_1] | -
Phosphoadenylyl-sulfate reductase (thioredoxin) | 3'-Phosphoadenylyl sulfate + Reduced thioredoxin => 2 H+ + Adenosine 3',5'-bisphosphate + Sulfite + Oxidized thioredoxin | cytosol | 1.8.4.8 | trxA [WP_033512336_1] | -
3',5'-bisphosphate nucleotidase | H2O + Adenosine 3',5'-bisphosphate => AMP + Phosphate | cytosol | 3.1.3.7 | - | -
Serine O-acetyltransferase | Acetyl-CoA + L-Serine <=> O-Acetyl-L-serine + CoA | cytosol | 2.3.1.30 | - | -
Cysteine synthase | O-Acetyl-L-serine + Hydrogen sulfide => Acetate + L-Cysteine + H+ | cytosol | 2.5.1.65 | OU17_RS00645 [WP_033511091_1] | -

Genes: OU17_RS04475, pepN, OU17_RS00645, OU17_RS04775, trxA, tuf